Peroxisomal fatty acid beta-oxidation in Pisolithus tinctorius Marx 270

Class: Lipid metabolism. Proteins placed by automatic annotation (unreviewed entries).

Other members. Genes: M404DRAFT_145450 (A0A0C3J3L2)
